A pathway in Canis familiaris.

Interactions (the order is not curated; it follows the arrows of the diagram):
1. MTMR2 leads to Charcot-Marie-Tooth type 4B syndrome
2. PtdIns(4,5)P2 {P1, P4, P5} is converted to Ins(1,4,5)P3 {P1, P5, P4} + DAG (catalysed by Beta isotypes; Gamma isotypes; Epsilon isotype; Delta isotypes; Eta isotypes; Zeta isotype (PLCB2, PLCH1, PLCG1, PLCB1, Phospholipase C, PLCB3, PLCB4, PLCG2, PLCE1, PLCD1, PLCD3, PLCD4, PLCH2, PLCZ1); Rhea 33180)
3. PtdIns(4,5)P2 {P1, P4, P5} is converted to PtdIns(5)P {P5, P1} (catalysed by (4-phosphatase, PIP4P1, PIP4P2); Rhea 12282; PMID 16365287, 29056325)
4. PtdIns(4,5)P2 {P1, P4, P5} is converted to PtdIns(3,4,5)P3 {P3, P4, P5, P1} (catalysed by (PIK3CG, PI-3 kinase I, PIK3CB, PIK3CA, PIK3CD); Rhea 21293)
5. PtdIns(4,5)P2 {P1, P4, P5} is converted to PtdIns(4)P {P4, P1} (catalysed by OCRL; linked disease: Oculocerebrorenal syndrome of Lowe; Rhea 14426)
6. PtdIns(5)P {P5, P1} is converted to PtdIns(4,5)P2 {P1, P4, P5} (catalysed by (PIP-4 kinase, PIP4K2A, PIP4K2C, PIP4K2B); Rhea 12281; The addition of a third phosphate to obtain PtdIns(4,5)P2 can be performed by two enzymes, which either add the phosphate at the D4 or D5 position in the inositol ring. This last phosphorylation step is depending on where the second phosphphate is located (D5 or D4 repectively). Rephrased from [PMID: 9367159]: "The type I enzyme PIP-4-kinase phosphorylates PtdIns-4-P at the D-5 position (of the inositol ring).The type II enzyme however ( abundant in some tissues), phosphorylates PtdIns-5-P at the D-4 position, and thus should be considered as a 4-OH kinase, or PIP(4)K."; PMID 9367159)
7. PtdIns(5)P {P5, P1} leads to PtdIns(3,5)P2 {P1, P5, P3} (dashed line)
8. PtdIns(5)P {P5, P1} leads to PtdIns {P1} (dashed line)
9. PtdIns(3,5)P2 {P1, P5, P3} is converted to PtdIns(5)P {P5, P1} (catalysed by MTMRs (MTMR1, MTMR10, MTMR11, MTMR12, MTMR2, MTMR3, MTMR4, MTMR6, MTMR7, MTMR8, MTMR9, SBF2, SBF1), MTM1)
10. PtdIns(3,5)P2 {P1, P5, P3} leads to PtdIns(3)P {P3, P1} (dashed line)
11. PtdIns(3)P {P3, P1} is converted to PtdIns(3,5)P2 {P1, P5, P3} (catalysed by PIKFYVE; linked disease: Francois-Neetens fleck corneal dystrophy; Rhea 13610)
12. PtdIns(3)P {P3, P1} + H₂O is converted to PtdIns {P1} + Phosphate (catalysed by MTM1, SACM1L, MTMRs (MTMR1, MTMR10, MTMR11, MTMR12, MTMR2, MTMR3, MTMR4, MTMR6, MTMR7, MTMR8, MTMR9, SBF2, SBF1); linked disease: Myotubular myopathy; Rhea 12317)
13. PtdIns(3)P {P3, P1} is converted to PtdIns(3,4)P2 {P4, P1, P3} (catalysed by (PIP-4 kinase, PIP4K2A, PIP4K2C, PIP4K2B); Rhea 17195)
14. PtdIns {P1} leads to PtdIns(5)P {P5, P1} (dashed line)
15. PtdIns {P1} is converted to PtdIns(4)P {P4, P1} (catalysed by (4-phosphatase, PIP4P1, PIP4P2); Rhea 55654)
16. PtdIns {P1} + ATP is converted to PtdIns(3)P {P3, P1} + (ADP, H⁺) (catalysed by PIK3C3; Rhea 12710)
17. PtdIns {P1} + Phosphate is converted to PtdIns(3)P {P3, P1} + H₂O (catalysed by (PIK3CG, PI-3 kinase I, PIK3CB, PIK3CA, PIK3CD), (PIK3C2A, PI-3 kinase II, PIK3C2B, PIK3C2G); Rhea 12318)
18. PtdIns(4)P {P4, P1} is converted to PtdIns(4,5)P2 {P1, P4, P5} (catalysed by (PIP5K1A, PIP5K1C, PIP5K1B); Rhea 14427)
19. PtdIns(4)P {P4, P1} is converted to PtdIns {P1} (catalysed by (PIP-4 kinase, PIP4K2A, PIP4K2C, PIP4K2B); Rhea 55653)
20. PtdIns(4)P {P4, P1} is converted to PtdIns(3,4)P2 {P4, P1, P3} (catalysed by (PIK3CG, PI-3 kinase I, PIK3CB, PIK3CA, PIK3CD); Rhea 18375)
21. PtdIns(3,4)P2 {P4, P1, P3} is converted to PtdIns(3,4,5)P3 {P3, P4, P5, P1} (catalysed by (PIP5K1A, PIP5K1C, PIP5K1B); Rhea 25530)
22. PtdIns(3,4)P2 {P4, P1, P3} is converted to PtdIns(4)P {P4, P1} (catalysed by PTEN; Rhea 18374; "PTEN protein acts as a phosphatase to dephosphorylate phosphatidylinositol (3,4,5)-trisphosphate (PtdIns (3,4,5)P3 or PIP3)." [https://en.wikipedia.org/wiki/PTEN_(gene)])
23. PtdIns(3,4)P2 {P4, P1, P3} is converted to PtdIns(3)P {P3, P1} (catalysed by (4-phosphatase, PIP4P1, PIP4P2); Rhea 17194)
24. PtdIns(3,4,5)P3 {P3, P4, P5, P1} is converted to PtdIns(4,5)P2 {P1, P4, P5} (catalysed by PTEN; Rhea 21294)
25. PtdIns(3,4,5)P3 {P3, P4, P5, P1} is converted to PtdIns(3,4)P2 {P4, P1, P3} (catalysed by INPP5D; Rhea 25529)

Genes and proteins (48): PIP5K1A, PTEN, SACM1L, PLCB2, MTMR1, PIKFYVE, PLCH1, PIK3C2A, PLCG1, MTM1, OCRL, PLCB1, PIK3CG, PIP4P1, INPP5D, PIP5K1C, PIP4K2A, PIP4K2C, PIP4K2B, PIP4P2, PIP5K1B, PIK3CB, PIK3CA, PIK3CD, PLCB3, PLCB4, PLCG2, PLCE1, PLCD1, PLCD3, PLCD4, PLCH2, PLCZ1, MTMR10, MTMR11, MTMR12, MTMR2, MTMR3, MTMR4, MTMR6, MTMR7, MTMR9, SBF2, SBF1, PIK3C2B, PIK3C2G, PIK3C3, PIK3R4

Metabolites: PtdIns(5)P (CHEBI:57795), DAG (CHEBI:17815), ATP (CHEBI:30616), H₂O (CHEBI:15377), Phosphate (CHEBI:43474), PtdIns(4,5)P2 (CHEBI:58456), PtdIns(3,5)P2 (CHEBI:57923), PtdIns (CHEBI:57880), PtdIns(3)P (CHEBI:58088), PtdIns(3,4)P2 (CHEBI:57658), PtdIns(4)P (CHEBI:58178), PtdIns(3,4,5)P3 (CHEBI:57836), Ins(1,4,5)P3 (CHEBI:203600), ADP (CHEBI:456216), H⁺ (CHEBI:15378)

This is the pathway: Phosphoinositides metabolism
Canis familiaris pathway, WikiPathways WP4971
This pathway was inferred from Homo sapiens pathway WP4971.gpml (WP4971_r140665) with a 85.0% conversion rate.
Classified as: Charcot-Marie-Tooth disease type 4B1; Fleck corneal dystrophy; phosphatidylinositol metabolic pathway; centronuclear myopathy; oculocerebrorenal syndrome

Phosphatidylinositols are a family of lipids under the phosphatidylglyceride class. This pathway specifies several metabolic conversions between PIP, PIP2, PIP3 and other metabolites. Phosphorylation sites on the individual metabolites are drawn as states, with the location added as a number.

The main interactions within this pathway are based on Figure 1 of Rusten et al., annotated with biochemical interaction database Rhea, and diseases (depicted in pink) with corresponding OMIM-identifiers. Dashed lines depict proposed interactions which have not been characterized (yet).

Notes on components:
- PtdIns(5)P {P5, P1}: aka phosphatidylinositol 5-phosphate
- PtdIns(5)P {P5, P1}: phosphorylated on position 1 and 5; position 1 connected to DAG.
- PtdIns(5)P {P5, P1}: Localization: Nucleus
- PtdIns(5)P {P5, P1}: Function: Apoptosis
- DAG: Diacylglycerol
- 4-phosphatase: From [https://www.qmul.ac.uk/sbcs/iubmb/enzyme/EC3/1/3/78.html and https://enzyme.expasy.org/EC/3.1.3.78] :"Two pathways exist in mammalian cells to degrade 1-phosphatidyl-1D-myo-inositol 4,5-bisphosphate [PtdIns(4,5)P2] [2]. One is catalysed by this enzyme... The enzyme from human is specific for PtdIns(4,5)P2 as substrate, as it cannot use PtdIns(3,4,5)P3, PtdIns(3,4)P2, PtdIns(3,5)P2, PtdIns5P, PtdIns4P or PtdIns3P [2].In humans, the enzyme is localized to late endosomal/lysosomal membranes [2]." [2]: [PMID: 16365287]
- SACM1L: Annotation based on Uniprot " Can also catalyze the hydrolysis of phosphatidylinositol 3-phosphate (PtdIns3P)" and EC.3.1.3.64
- PIP-4 kinase: According to Rhea, this is the EC class.
- MTM1: aka Myotubularin; gene name given in Fig. 1 of [PMID:16554828].
- PtdIns(4,5)P2 {P1, P4, P5}: phosphatidylinositol 4,5-bisphosphate
- PtdIns(4,5)P2 {P1, P4, P5}: Localization: Plasma membrane, Nucleus
- PtdIns(4,5)P2 {P1, P4, P5}: Function: Endocytosis, cytoskeletal dynamics
- INPP5D: EC:3.1.3.86. Annotated based on caption of Fig. 1 [PMID:16554828] and "Src homology 2 (SH2) domain containing inositol polyphosphate 5-phosphatase 1 (SHIP1)" [https://en.wikipedia.org/wiki/INPP5D]
- PIP5K1C: "PIP5Kγ, has three splicing variance; PIP5Kγ635, PIP5γ661, and PIP5Kγ687, making it one of the key regulators for producing PI(4,5)P2" [https://en.wikipedia.org/wiki/Phosphatidylinositol-4-phosphate_5-_kinases_(PIP5K)_in_neuronal_development]
- PtdIns(3,5)P2 {P1, P5, P3}: phosphorylated on position 1, 3 and 5; position 1 connected to DAG.
- PtdIns(3,5)P2 {P1, P5, P3}: Localization: Endosomes
- PtdIns(3,5)P2 {P1, P5, P3}: Function: Osmotic stress responses, signaling, vacuole homeostasis
- PtdIns {P1}: phosphorylated on position 1; position 1 connected to DAG.
- PtdIns(3)P {P3, P1}: phosphorylated on position 1 and 3; position 1 connected to DAG.
- PtdIns(3)P {P3, P1}: Localization: Endosomes
- PtdIns(3)P {P3, P1}: Function: Endocytic membrane traffic, autophagy, phagosome maturation
- PtdIns(3,4)P2 {P4, P1, P3}: phosphorylated on position 1, 3 and 4; position 1 connected to DAG.
- PtdIns(3,4)P2 {P4, P1, P3}: Localization: Plasma membrane
- PtdIns(3,4)P2 {P4, P1, P3}: Function: Signaling, phagocyte oxidase, cytoskeletal dynamics
- PtdIns(4)P {P4, P1}: phosphorylated on position 1 and 4; position 1 connected to DAG.
- PtdIns(4)P {P4, P1}: Localization: Golgi
- PtdIns(4)P {P4, P1}: Function: Golgi-to-PM traffic
- PtdIns(3,4,5)P3 {P3, P4, P5, P1}: phosphorylated on position 1, 3, 4 and 5; position 1 connected to DAG.
- PtdIns(3,4,5)P3 {P3, P4, P5, P1}: Localization: Plasma membrane
- PtdIns(3,4,5)P3 {P3, P4, P5, P1}: Function: Signaling, cytoskeletal dynamics
- Ins(1,4,5)P3 {P1, P5, P4}: phosphorylated on position 1,4 and 5.
- SBF2: aka Myotubularin-related protein 13
- SBF1: aka Myotubularin-related protein 5
- PI-3 kinase II: See also https://en.wikipedia.org/wiki/Class_II_PI_3-kinases
Literature for components:
- 4-phosphatase: PMID 16365287
- PTEN: PMID 29056325
- INPP5D: PMID 10716940
- PIK3R4: PMID 18215151
References:
- Bolino A et al. (2000) Charcot-Marie-Tooth type 4B is caused by mutations in the gene encoding myotubularin-related protein-2. Nat Genet. PMID 10802647
- Li S et al. (2005) Mutations in PIP5K3 are associated with François-Neetens mouchetée fleck corneal dystrophy. Am J Hum Genet. PMID 15902656
- Rameh LE et al. (1997) A new pathway for synthesis of phosphatidylinositol-4,5-bisphosphate. Nature. PMID 9367159
- Rohrschneider LR et al. (2000) Structure, function, and biology of SHIP proteins. Genes Dev. PMID 10716940
- Ungewickell A et al. . PMID 16365287
- Backer JM (2008) The regulation and function of Class III PI3Ks:novel roles for Vps34. Biochem J. PMID 18215151
- Malek M et al. (2017) PTEN Regulates PI(3,4)P2Signaling Downstream of Class I PI3K. Mol Cell. PMID 29056325
- Rusten TE et al. (2006) Analyzing phosphoinositides and their interacting proteins. Nat Methods. PMID 16554828
- Poli A et al. (2019) Phosphatidylinositol 5 Phosphate (PI5P): From Behind the Scenes to the Front (Nuclear) Stage. Int J Mol Sci. PMID 31035587
- Laporte J et al. (1996) A gene mutated in X-linked myotubular myopathy definesa new putative tyrosine phosphatase family conserved in yeast. Nat Genet. PMID 8640223